Multi-process regulation > phosphatidylinositol and inositol phosphate system > biosynthesis > phosphatidylinositol synthase (PIS)
Tripterygium wilfordii, MapMan bin assignment (PLAZA 5.0)

Identifier: 27.5.1.1
Parent bin: Multi-process regulation > phosphatidylinositol and inositol phosphate system > biosynthesis

Genes assigned to this bin (1):
- TWI79G1032
